Pathway: Nicotinate and nicotinamide metabolism - Lactobacillus mulieris
KEGG pathway lmul00760
Organism: Lactobacillus mulieris (Prokaryotes > Bacteria > Bacilli > Lactobacillus)
Derived from the reference map by orthology, which does not show that the pathway is active here.
Only part of this genome's gene assignments is listed here.
Class: Metabolism > Metabolism of cofactors and vitamins

## Reactions
Nicotinate D-ribonucleotide <=> Deamino-NAD+. ATP + Nicotinate D-ribonucleotide <=> Diphosphate + Deamino-NAD+ (R03005, EC 2.7.7.18). Catalysed by nicotinate-nucleotide adenylyltransferase: PUW59_02410.
Deamino-NAD+ => NAD+. ATP + Deamino-NAD+ + Ammonia <=> AMP + Diphosphate + NAD+ (R00189, EC 6.3.1.5). Catalysed by NAD+ synthase: nadE (PUW59_01495).
Nicotinamide D-ribonucleotide <=> NAD+. ATP + Nicotinamide D-ribonucleotide <=> Diphosphate + NAD+ (R00137, EC 2.7.7.18). Catalysed by nicotinate-nucleotide adenylyltransferase: PUW59_02410.
NAD+ => NADP+. ATP + NAD+ <=> ADP + NADP+ (R00104, EC 2.7.1.23). Catalysed by NAD+ kinase: PUW59_06845.
NAD+ => Nicotinamide. NAD+ + Histone N6-acetyl-L-lysine + H2O <=> Nicotinamide + Histone-L-lysine + O-Acetyl-ADP-ribose + H+ (R10633, EC 2.3.1.286). Catalysed by NAD-dependent protein deacetylase/lipoamidase: PUW59_00570.
NAD+ => Nicotinamide. NAD+ + Protein N6-acetyl-L-lysine + H2O <=> Nicotinamide + Protein lysine + O-Acetyl-ADP-ribose + H+ (R10634, EC 2.3.1.286). Catalysed by NAD-dependent protein deacetylase/lipoamidase: PUW59_00570.
